# alpha-Linolenic acid metabolism - Xiphophorus hellerii (green swordtail)
KEGG pathway xhe00592
Organism: Xiphophorus hellerii (green swordtail) (Eukaryotes > Animals > Fishes > other Teleostei)
Derived from the reference map by orthology, which does not show that the pathway is active here.
Class: Metabolism > Lipid metabolism

[Reactions]
* OPC8-CoA => trans-2-Enoyl-OPC8-CoA. OPC8-CoA + FAD <=> trans-2-Enoyl-OPC8-CoA + FADH2 (R07888, EC 1.3.3.6). Catalysed by acyl-CoA oxidase: acox1 (116719789), acox3 (116732527).
* 3-Oxo-OPC8-CoA => OPC6-CoA. OPC6-CoA + Acetyl-CoA <=> CoA + 3-Oxo-OPC8-CoA (R07891, EC 2.3.1.16). Catalysed by acetyl-CoA acyltransferase 1: acaa1 (116720115).
* OPC6-CoA => trans-2-Enoyl-OPC6-CoA. OPC6-CoA + FAD <=> trans-2-Enoyl-OPC6-CoA + FADH2 (R07892, EC 1.3.3.6). Catalysed by acyl-CoA oxidase: acox1, acox3.
* 3-Oxo-OPC6-CoA => OPC4-CoA. OPC4-CoA + Acetyl-CoA <=> CoA + 3-Oxo-OPC6-CoA (R07895, EC 2.3.1.16). Catalysed by acetyl-CoA acyltransferase 1: acaa1.
* OPC4-CoA => trans-2-Enoyl-OPC4-CoA. OPC4-CoA + FAD <=> trans-2-Enoyl-OPC4-CoA + FADH2 (R07896, EC 1.3.3.6). Catalysed by acyl-CoA oxidase: acox1, acox3.
* 3-Oxo-OPC4-CoA => (+)-7-Isojasmonic acid CoA. (+)-7-Isojasmonic acid CoA + Acetyl-CoA <=> CoA + 3-Oxo-OPC4-CoA (R07899, EC 2.3.1.16). Catalysed by acetyl-CoA acyltransferase 1: acaa1.
* (9Z,12Z,15Z)-Octadecatrienoic acid => Stearidonic acid. (9Z,12Z,15Z)-Octadecatrienoic acid + Reduced acceptor + Oxygen <=> Stearidonic acid + Acceptor + 2 H2O (R07861, EC 1.14.19.-). Catalysed by acyl-CoA 6-desaturase (Delta-6 desaturase): 116729101, fads2 (116729638), 116732254.
* Phosphatidylcholine => (9Z,12Z,15Z)-Octadecatrienoic acid. Phosphatidylcholine + H2O <=> 1-Acyl-sn-glycero-3-phosphocholine + (9Z,12Z,15Z)-Octadecatrienoic acid (R07859, EC 3.1.1.4). Catalysed by secretory phospholipase A2: proca1 (116708204), pla2g12b (116712515), 116719467, pla2g12a (116720477), pla2g3 (116724116), 116724811, 116729816, 116730275, 116730276, pla2g10 (116734843); phospholipase B1, membrane-associated: 116708506, 116733719, 116733821; cytosolic phospholipase A2: pla2g4ab (116726166), pla2g4c (116735519); calcium-independent phospholipase A2: pla2g6 (116720289); HRAS-like suppressor 3: 116709479, 116714792, plaat1l (116715608), 116730392.
* Phosphatidylcholine => (9Z,12Z,15Z)-Octadecatrienoic acid. Phosphatidylcholine + H2O <=> 2-Acyl-sn-glycero-3-phosphocholine + (9Z,12Z,15Z)-Octadecatrienoic acid (R07860, EC 3.1.1.32). Catalysed by HRAS-like suppressor 3: 116709479, 116714792, plaat1l, 116730392.

[Compounds on the reference map, across all species]
Phosphatidylcholine; (9S,13S,15Z)-12-Oxophyto-10,15-dienoate; (9Z,15Z)-(13S)-12,13-Epoxyoctadeca-9,11,15-trienoic acid; (9S,13S,15Z)-12-Oxo-10,11-dihydrophyto-15-enoate; 13(S)-HPOT; (9Z,12Z,15Z)-Octadecatrienoic acid; (-)-Jasmonic acid; 3-Hexenol; Methyl jasmonate; Stearidonic acid; Traumatic acid; Traumatin; 3-Hexenal; 12-Oxo-9(Z)-dodecenoic acid; 13(S)-HOT; (+)-7-Isojasmonic acid; (+)-7-Isomethyljasmonate; Etherolenic acid; Colnelenic acid; 9(S)-HPOT; 9-Oxononanoic acid; 3,6-Nonadienal; 9,10-EOT; 10-OPDA; 9(S)-HOT; OPC8-CoA; trans-2-Enoyl-OPC8-CoA; 3-Oxo-OPC8-CoA; OPC6-CoA; trans-2-Enoyl-OPC6-CoA; 3-Oxo-OPC6-CoA; OPC4-CoA; trans-2-Enoyl-OPC4-CoA; 3-Oxo-OPC4-CoA; (+)-7-Isojasmonic acid CoA; 2(R)-HPOT; 2(R)-HOT; Heptadecatrienal; Norlinolenic acid; Volicitin; 17-Hydroxylinolenic acid; (3Z)-Hex-3-en-1-yl acetate; 9-Hydroxy-12-oxo-10(E),15(Z)-octadecadienoic acid; 9-Hydroxy-12-oxo-15(Z)-octadecenoic acid
